Organism: Fictibacillus macauensis ZFHKF-1. Proteins placed by automatic annotation (unreviewed entries).

Sub-pathway: D-glyceraldehyde 3-phosphate and glycerone phosphate from D-tagatose 6-phosphate
Step 1 of 2: tagatose-6-phosphate kinase (EC 2.7.1.144). Genes: A374_04514 (I8ALL2)
  D-tagatofuranose 6-phosphate + ATP = D-tagatofuranose 1,6-bisphosphate + ADP + H(+) [RHEA:12420]

Pathway: D-tagatose 6-phosphate degradation (carbohydrate metabolism) in Fictibacillus macauensis ZFHKF-1.
